ethylene biosynthesis V (engineered) in Chlorella ohadii
Subsystem of Chlorella Ohadii GEM (fayazsoleymani/c_ohadii_GEM), a genome-scale metabolic model of Chlorella ohadii. It holds 7 reactions and 15 genes.

- oxaloacetate + H2O + acetyl-CoA -> citrate + H+ + CoA in the mitochondrion. citrate synthase (EC 2.3.3.3, 2.3.3.16, 2.3.3.1), encoded by KAI7838690.1 or KAI7839387.1 or KAI7837259.1 or KAI7838692.1 or KAI7838041.1 or KAI7838691.1.
- citrate -> H2O + cis-Aconitate in the mitochondrion. citrate dehydratase;aconitase;aconitate hydratase;citrate hydro-lyase;citrate hydro-lyase (cis-aconitate-forming);Cytoplasmic aconitate hydratase, encoded by KAI7840319.1. Closed in the default model.
- H2O + cis-Aconitate -> D-threo-isocitrate in the mitochondrion. D-threo-isocitrate hydro-lyase (cis-aconitate-forming);aconitate hydratase;aconitase, encoded by KAI7840319.1. Closed in the default model.
- phosphoenolpyruvate + hydrogencarbonate -> phosphate + oxaloacetate in the cytoplasm. phosphoenolpyruvate carboxylase (EC 4.1.1.31), encoded by KAI7840423.1 or KAI7840424.1 or KAI7846334.1.
- phosphoenolpyruvate + H2O -> 2-phospho-D-glycerate in the cytoplasm. phosphoglycerate enolase;phosphopyruvate hydratase (EC 4.2.1.11), encoded by KAI7836164.1.
- 2-phospho-D-glycerate -> 3-phospho-D-glycerate in the cytoplasm. 2,3-bisphosphoglycerate-independent phosphoglycerate mutase;2,3-bisphosphoglycerate-dependent phosphoglycerate mutase;cofactor-independent phosphoglycerate mutase (EC 5.4.2.12), encoded by KAI7842857.1 or KAI7837955.1 or KAI7845742.1.
- NADP+ + D-threo-Isocitric acid -> 2-oxoglutarate + CO2 + NADPH in the cytoplasm. NADP+-dependent isocitrate dehydrogenase;NADP-dependent isocitrate dehydrogenase (EC 1.1.1.42), encoded by KAI7835418.1. Closed in the default model.

Genes: KAI7838690.1, KAI7839387.1, KAI7837259.1, KAI7838692.1, KAI7838041.1, KAI7838691.1, KAI7840423.1, KAI7840424.1, KAI7846334.1, KAI7842857.1, KAI7837955.1, KAI7845742.1, KAI7836164.1, KAI7835418.1, KAI7840319.1